Organism: Magnolia biondii
Source: MapMan bin assignment (PLAZA 5.0)

Genes assigned to this bin (1):
- MBI16_g43762_MAGBIO

MapMan bin: Protein biosynthesis > ribosome biogenesis > large ribosomal subunit (LSU) > LSU proteome > component RPL27
Identifier: 17.1.2.1.27
Parent bin: Protein biosynthesis > ribosome biogenesis > large ribosomal subunit (LSU) > LSU proteome
